MapMan bin: RNA biosynthesis (part 1 of 3)
Species: Brassica rapa
Database: MapMan bin assignment (PLAZA 5.0)
Identifier: 15
Child terms with annotated genes: RNA biosynthesis > DNA-dependent RNA polymerase (Pol) complexes (51); RNA biosynthesis > RNA polymerase I-dependent transcription (10); RNA biosynthesis > RNA polymerase II-dependent transcription (268); RNA biosynthesis > RNA polymerase III-dependent transcription (29); RNA biosynthesis > transcriptional regulation (3241); RNA biosynthesis > organelle machinery (97)

RNA biosynthesis > DNA-dependent RNA polymerase (Pol) complexes (51):
- BraA07t28320Z
- BraA03t14364Z
- BraA05t21518Z
- BraA04t16951Z
- BraA09t40502Z
- BraA09t36984Z
- BraA09t38417Z
- BraA04t17798Z
- BraA05t22003Z
- BraA08t33480Z
- BraA07t30016Z
- BraA03t10283Z
- BraA01t01245Z
- BraA08t35261Z
- BraA03t11476Z
- BraA02t08164Z
- BraA06t27547Z
- BraA10t43718Z
- BraA01t02037Z
- BraA03t13419Z
- BraSC277t45950Z
- BraA08t32198Z
- BraA01t03189Z
- BraA01t03351Z
- BraA05t20689Z
- BraA07t28807Z
- BraA02t05745Z
- BraA02t05008Z
- BraA04t16424Z
- BraA03t10501Z
- BraA09t36718Z
- BraA02t05814Z
- BraA07t29789Z
- BraA01t00274Z
- BraA09t40623Z
- BraA03t09777Z
- BraA09t39977Z
- BraA03t10562Z
- BraA10t44808Z
- BraA10t43236Z
- BraA09t40451Z
- BraA01t02634Z
- BraA08t33130Z
- BraA06t24008Z
- BraA08t34114Z
- BraA04t16234Z
- BraA08t33520Z
- BraA09t36001Z
- BraA04t18608Z
- BraA08t33228Z
- BraA07t28014Z

RNA biosynthesis > RNA polymerase I-dependent transcription (10):
BraA01t04010Z, BraA02t09265Z, BraA03t11183Z, BraA03t13696Z, BraA03t15504Z, BraA04t17067Z, BraA04t18159Z, BraA05t20035Z, BraA06t26085Z, BraA09t42140Z

RNA biosynthesis > RNA polymerase II-dependent transcription (268):
BraA09t36354Z, BraA02t08844Z, BraA05t22416Z, BraA07t29585Z, BraA03t14978Z, BraA02t09217Z, BraA03t12424Z, BraA05t20650Z, BraA06t26817Z, BraA09t40460Z, BraA10t42413Z, BraA06t27673Z, BraA09t36486Z, BraA10t44932Z, BraA06t27074Z, BraA05t20647Z, BraA08t35146Z, BraA03t12422Z, BraA08t35243Z, BraA09t36273Z, BraA07t30523Z, BraA02t05508Z, BraA06t23242Z, BraA02t07920Z, BraA10t45148Z,
BraA05t20364Z, BraA07t29074Z, BraA04t16227Z, BraA06t27217Z, BraA03t12057Z, BraA03t09885Z, BraA09t41409Z, BraA06t23536Z, BraA08t35561Z, BraA10t45345Z, BraA06t26110Z, BraA06t25936Z, BraA01t03263Z, BraA03t12842Z, BraA09t38177Z, BraA06t27525Z, BraA08t33824Z, BraA03t12173Z, BraA07t28846Z, BraA09t41629Z, BraA10t43612Z, BraA03t15075Z, BraA01t00785Z, BraA04t16230Z, BraA01t03625Z,
BraA05t22002Z, BraA08t34990Z, BraA10t44625Z, BraA06t24489Z, BraA01t00615Z, BraA03t15111Z, BraA02t04834Z, BraA09t38246Z, BraA09t36478Z, BraA01t00398Z, BraA02t04945Z, BraA03t14362Z, BraA07t29837Z, BraA06t26625Z, BraA07t28877Z, BraA03t10524Z, BraA10t44524Z, BraA10t42614Z, BraA06t23460Z, BraA07t29374Z, BraA05t22764Z, BraA08t33485Z, BraA05t22600Z, BraA03t10560Z, BraA08t33811Z,
BraA02t08550Z, BraA01t04275Z, BraA08t34476Z, BraA02t08956Z, BraA02t08748Z, BraA08t35207Z, BraA05t18998Z, BraA06t26284Z, BraA03t13978Z, BraA09t39229Z, BraA09t38952Z, BraA01t02887Z, BraA01t01516Z, BraA07t27884Z, BraA10t44781Z, BraA03t12015Z, BraA03t12388Z, BraA01t01064Z, BraA03t13613Z, BraA07t28024Z, BraA03t13866Z, BraA03t09428Z, BraA09t41448Z, BraA03t09475Z, BraA06t27544Z,
BraA08t33737Z, BraA05t22632Z, BraA10t42863Z, BraA10t44654Z, BraA07t31504Z, BraA10t44689Z, BraA01t04662Z, BraA03t15112Z, BraA03t14075Z, BraA07t29768Z, BraA09t36808Z, BraA05t21985Z, BraA03t09582Z, BraA08t35072Z, BraA08t33434Z, BraA05t22970Z, BraA01t01141Z, BraA02t06637Z, BraA08t34975Z, BraA03t10303Z, BraA02t09286Z, BraA01t00252Z, BraA01t01094Z, BraA01t00781Z, BraA08t33056Z,
BraA02t07037Z, BraA06t24109Z, BraA03t14588Z, BraA08t34095Z, BraA03t15714Z, BraA08t35471Z, BraA02t07639Z, BraA03t11013Z, BraA09t36049Z, BraA03t13551Z, BraA01t01257Z, BraA09t39996Z, BraA09t38165Z, BraA06t27038Z, BraA09t40093Z, BraA05t20659Z, BraA04t16610Z, BraA02t04886Z, BraA07t30985Z, BraA04t16972Z, BraA09t36703Z, BraA09t41976Z, BraA09t41381Z, BraA05t22689Z, BraA08t34494Z,
BraA03t15295Z, BraA07t30909Z, BraA10t43100Z, BraA09t36683Z, BraA02t08872Z, BraA09t39454Z, BraA07t31527Z, BraA06t24400Z, BraA01t00635Z, BraA02t07807Z, BraA10t42457Z, BraA01t01105Z, BraA01t03278Z, BraA03t12917Z, BraA03t09644Z, BraA02t06378Z, BraA07t29150Z, BraA08t35641Z, BraA08t32916Z, BraA04t17318Z, BraA05t20639Z, BraA03t11162Z, BraA05t22781Z, BraA06t27459Z, BraA08t33237Z,
BraA06t23589Z, BraA01t03113Z, BraA04t17040Z, BraA09t36135Z, BraA01t01956Z, BraA05t21615Z, BraA06t25962Z, BraA09t36174Z, BraA02t08681Z, BraSC39t46172Z, BraA06t26664Z, BraA09t40212Z, BraA09t39504Z, BraA08t33460Z, BraA03t14979Z, BraA04t17572Z, BraA09t41494Z, BraA09t39590Z, BraA07t29358Z, BraA05t19714Z, BraA03t12793Z, BraA01t01065Z, BraA10t45308Z, BraA03t13980Z, BraA02t08747Z,
BraA08t35657Z, BraA01t03381Z, BraA09t41020Z, BraA04t17488Z, BraA02t07511Z, BraA06t24565Z, BraA08t34651Z, BraA05t20099Z, BraA07t31416Z, BraA09t40054Z, BraA07t28063Z, BraA08t32358Z, BraA03t11062Z, BraA07t27932Z, BraA09t38008Z, BraA06t24701Z, BraA03t11989Z, BraA09t39031Z, BraA08t33522Z, BraA09t39574Z, BraA06t23245Z, BraA03t13663Z, BraA08t33292Z, BraA10t44094Z, BraA03t11373Z,
BraA06t26716Z, BraA08t32155Z, BraA08t33867Z, BraA02t05051Z, BraA03t09642Z, BraA03t12547Z, BraA05t19231Z, BraA01t04134Z, BraA07t28673Z, BraA09t39644Z, BraA06t26894Z, BraA10t43713Z, BraA02t04750Z, BraA05t20087Z, BraA06t26734Z, BraA09t36050Z, BraA05t22962Z, BraA10t42751Z, BraA01t01240Z, BraA09t35966Z, BraA09t37361Z, BraA10t44896Z, BraA07t28949Z, BraA09t36373Z, BraA03t10876Z,
BraA08t32170Z, BraA01t04664Z, BraA06t24835Z, BraA02t06845Z, BraA08t35564Z, BraA05t21491Z, BraA09t41155Z, BraA06t26545Z, BraA08t32117Z, BraA03t12451Z, BraA05t23199Z, BraA03t09863Z, BraA09t40189Z, BraA03t11551Z, BraA04t17095Z, BraA02t05543Z, BraA09t35713Z, BraA01t04512Z

RNA biosynthesis > RNA polymerase III-dependent transcription (29):
BraA01t01600Z, BraA01t02385Z, BraA02t04886Z, BraA02t05327Z, BraA02t06811Z, BraA02t07439Z, BraA02t09001Z, BraA03t09642Z, BraA03t09644Z, BraA03t10921Z, BraA03t12771Z, BraA05t19037Z, BraA05t20639Z, BraA05t22416Z, BraA06t24509Z, BraA06t25741Z, BraA06t26389Z, BraA06t26744Z, BraA06t27734Z, BraA07t28487Z, BraA07t28494Z, BraA07t30679Z, BraA08t32117Z, BraA08t34331Z, BraA09t36326Z,
BraA09t36329Z, BraA10t44559Z, BraA10t44838Z, BraSC35t46002Z

RNA biosynthesis > transcriptional regulation (3241):
BraA02t09066Z, BraA05t22478Z, BraA03t11147Z, BraA08t32103Z, BraA03t15176Z, BraA01t00828Z, BraA02t05019Z, BraA07t28662Z, BraA10t45312Z, BraSC90t46697Z, BraA01t04135Z, BraA04t18270Z, BraA01t01744Z, BraA09t38241Z, BraA01t00253Z, BraA02t08818Z, BraA01t03320Z, BraA06t26520Z, BraA05t20370Z, BraA10t44603Z, BraA10t44780Z, BraA01t01890Z, BraA09t37308Z, BraA01t04000Z, BraA03t13471Z,
BraA09t36359Z, BraA02t05825Z, BraA09t39776Z, BraA04t15955Z, BraA07t29475Z, BraA05t20066Z, BraA07t29841Z, BraA09t39442Z, BraA03t13887Z, BraA05t22332Z, BraA05t22518Z, BraA02t07422Z, BraA02t09247Z, BraA10t44870Z, BraA01t02948Z, BraA03t14428Z, BraA07t28441Z, BraA07t31636Z, BraA10t43956Z, BraA08t34906Z, BraA09t37605Z, BraA03t12450Z, BraA03t14541Z, BraA08t34204Z, BraA05t19200Z,
BraA07t30760Z, BraA07t31991Z, BraA09t37942Z, BraA03t11319Z, BraA09t40458Z, BraA09t36603Z, BraA03t12643Z, BraA08t35196Z, BraA03t11209Z, BraA08t34947Z, BraA01t00720Z, BraA10t43050Z, BraA02t08373Z, BraA05t22103Z, BraA08t34515Z, BraA04t17269Z, BraA07t29046Z, BraA05t19099Z, BraA09t38048Z, BraA10t42884Z, BraA03t11315Z, BraA07t30969Z, BraA09t35887Z, BraA09t35794Z, BraA05t22458Z,
BraA03t10463Z, BraA06t27387Z, BraA05t19631Z, BraA06t27669Z, BraA06t26522Z, BraA05t19135Z, BraA10t42748Z, BraA05t22584Z, BraA09t39923Z, BraA03t14207Z, BraA07t29271Z, BraA01t04239Z, BraA09t39099Z, BraA02t04674Z, BraA05t21391Z, BraA06t26931Z, BraA04t17352Z, BraA03t11604Z, BraA01t00908Z, BraA08t35300Z, BraA08t34423Z, BraA10t43136Z, BraA01t03592Z, BraA03t11778Z, BraA03t14933Z,
BraA08t33987Z, BraA03t14253Z, BraA09t39281Z, BraA07t30535Z, BraA08t32547Z, BraA07t31395Z, BraA09t40584Z, BraA07t29930Z, BraA09t37791Z, BraA05t19724Z, BraA09t38290Z, BraA10t44840Z, BraA04t17238Z, BraA01t02324Z, BraA02t07380Z, BraA02t06995Z, BraA02t07510Z, BraA10t44153Z, BraA07t30826Z, BraA10t44752Z, BraA09t40193Z, BraA03t15211Z, BraA05t19545Z, BraA05t22213Z, BraA02t08425Z,
BraA04t17712Z, BraA10t44957Z, BraA07t28457Z, BraA09t37210Z, BraA06t27231Z, BraA02t06869Z, BraA09t41859Z, BraA09t42155Z, BraA01t01477Z, BraA05t21852Z, BraA06t26890Z, BraA09t35690Z, BraA04t18314Z, BraA01t04452Z, BraA10t43502Z, BraA09t40710Z, BraA06t23515Z, BraA10t43490Z, BraA08t33277Z, BraA10t44045Z, BraA03t14883Z, BraA10t44940Z, BraA03t14589Z, BraA09t39121Z, BraA04t17353Z,
BraA09t40011Z, BraA06t26943Z, BraA02t09332Z, BraA02t04975Z, BraA02t07396Z, BraA08t34213Z, BraA02t05956Z, BraA09t41972Z, BraA09t41946Z, BraA03t11107Z, BraA07t28352Z, BraA03t15351Z, BraA01t01450Z, BraA10t45054Z, BraA01t03026Z, BraSC90t46692Z, BraA09t40229Z, BraA02t07029Z, BraA07t30575Z, BraA09t37920Z, BraA04t18516Z, BraA08t33389Z, BraA03t14894Z, BraA08t35327Z, BraA03t13017Z,
BraA10t44386Z, BraA08t33886Z, BraA03t12937Z, BraA09t39858Z, BraA02t04820Z, BraA03t09965Z, BraA05t23037Z, BraA01t00208Z, BraA04t18813Z, BraA10t44831Z, BraA06t23677Z, BraA07t31176Z, BraA07t28243Z, BraA07t30772Z, BraA02t07437Z, BraA09t38208Z, BraA08t34931Z, BraA09t36114Z, BraA07t31177Z, BraA03t14076Z, BraA09t41282Z, BraA01t00337Z, BraA07t30150Z, BraA03t10981Z, BraA10t44591Z,
BraA06t26128Z, BraA03t10884Z, BraA04t17465Z, BraA07t30838Z, BraA09t39317Z, BraA04t17841Z, BraA04t17862Z, BraA03t14447Z, BraA09t35970Z, BraA03t12357Z, BraA05t23117Z, BraA04t15797Z, BraA07t31346Z, BraA01t03362Z, BraA07t29018Z, BraA01t00571Z, BraA04t18897Z, BraA10t43005Z, BraA09t40388Z, BraA05t21275Z, BraA06t23637Z, BraA09t36383Z, BraA03t09709Z, BraA08t33509Z, BraA10t42685Z,
BraA01t00623Z, BraA03t11015Z, BraA07t27835Z, BraA01t01352Z, BraA02t05471Z, BraA08t34060Z, BraA02t04952Z, BraA07t31637Z, BraA02t04882Z, BraA07t29192Z, BraA09t40954Z, BraA10t43429Z, BraA07t31012Z, BraA09t36583Z, BraA05t21684Z, BraA07t31745Z, BraA03t13373Z, BraA08t34480Z, BraA04t18279Z, BraA02t08152Z, BraA02t05937Z, BraA04t17732Z, BraA01t04603Z, BraA04t18567Z, BraA05t21670Z,
BraA03t10219Z, BraA03t13908Z, BraA03t14889Z, BraA02t06977Z, BraA03t12395Z, BraA04t16082Z, BraA07t31375Z, BraA07t31132Z, BraA04t17149Z, BraA09t41135Z, BraA05t23175Z, BraA01t00175Z, BraA06t25801Z, BraA02t05602Z, BraA03t13068Z, BraA06t23499Z, BraA01t02250Z, BraA06t24990Z, BraA07t31843Z, BraA04t16949Z, BraA06t27645Z, BraA01t00244Z, BraA08t33610Z, BraA07t31834Z, BraA06t27774Z,
BraA10t43888Z, BraA02t05803Z, BraA04t17233Z, BraA03t11188Z, BraA04t17361Z, BraA03t13988Z, BraA06t26615Z, BraA09t35750Z, BraA04t16434Z, BraA05t22172Z, BraA06t26167Z, BraA03t09905Z, BraA06t24076Z, BraA07t31938Z, BraA07t30227Z, BraA06t23475Z, BraA04t18213Z, BraA02t05592Z, BraA10t44681Z, BraA04t17803Z, BraA05t19341Z, BraA04t17950Z, BraA10t43877Z, BraA05t22938Z, BraA01t01602Z,
BraA01t02743Z, BraA02t05449Z, BraA05t20136Z, BraA01t01277Z, BraA04t17922Z, BraA09t36834Z, BraA03t11344Z, BraA04t16429Z, BraA02t04909Z, BraA01t01015Z, BraA02t05984Z, BraA04t16229Z, BraA03t13709Z, BraA03t10603Z, BraA08t33980Z, BraA03t10957Z, BraA03t15296Z, BraA08t33899Z, BraA09t37271Z, BraA01t03796Z, BraA02t08912Z, BraA09t36915Z, BraA02t05726Z, BraA01t01033Z, BraA04t18707Z,
BraA10t42309Z, BraA03t11514Z, BraA10t42304Z, BraA03t13962Z, BraA05t20263Z, BraA05t21271Z, BraA02t05766Z, BraA03t10060Z, BraA03t14166Z, BraA09t39264Z, BraA06t26206Z, BraA04t16984Z, BraA03t09592Z, BraA08t32150Z, BraA06t23744Z, BraA03t11636Z, BraA05t19549Z, BraA09t40682Z, BraA02t06674Z, BraA02t08277Z, BraA10t45289Z, BraA05t19008Z, BraA06t23609Z, BraA09t40731Z, BraA02t07102Z,
BraA01t03507Z, BraA09t39224Z, BraA07t30246Z, BraA06t23890Z, BraA08t33521Z, BraA01t01285Z, BraA09t41159Z, BraA09t38109Z, BraA04t17725Z, BraA08t32168Z, BraA10t43067Z, BraA06t25867Z, BraA01t04095Z, BraA04t18007Z, BraA05t21162Z, BraA05t20120Z, BraA02t08721Z, BraA04t16009Z, BraA09t41333Z, BraA07t28614Z, BraA08t35399Z, BraA02t07475Z, BraA10t43458Z, BraA05t23072Z, BraA02t09114Z,
BraA02t08955Z, BraA08t33079Z, BraA07t28848Z, BraA07t28973Z, BraA01t02694Z, BraA07t29033Z, BraA09t39416Z, BraA03t12174Z, BraA05t22660Z, BraA02t08029Z, BraA05t22570Z, BraA02t04719Z, BraA01t03676Z, BraA08t35522Z, BraA02t05035Z, BraA07t32001Z, BraA07t29581Z, BraA01t03571Z, BraA06t24909Z, BraA05t21541Z, BraA09t35851Z, BraA08t32844Z, BraA03t10120Z, BraA07t29219Z, BraA09t36417Z,
BraA09t35962Z, BraA09t39183Z, BraA03t14705Z, BraA08t32056Z, BraA03t14923Z, BraA06t24518Z, BraA03t10690Z, BraA05t20244Z, BraA03t10107Z, BraA01t02360Z, BraA07t30053Z, BraA05t19111Z, BraA02t06934Z, BraA10t43088Z, BraA07t30845Z, BraA03t11729Z, BraA03t11946Z, BraA02t04764Z, BraA06t23898Z, BraA02t05684Z, BraA02t07934Z, BraA07t30481Z, BraA01t04018Z, BraA06t26758Z, BraA04t17334Z,
BraA03t10979Z, BraA02t06765Z, BraA06t24623Z, BraA09t37890Z, BraA06t23620Z, BraA07t29531Z, BraA07t29279Z, BraA10t43326Z, BraA06t26901Z, BraA03t09472Z, BraA03t15205Z, BraA02t04811Z, BraA01t00123Z, BraA03t11150Z, BraA10t43695Z, BraA02t06554Z, BraA07t30226Z, BraA03t09906Z, BraA03t11929Z, BraA07t30889Z, BraA07t30039Z, BraA10t45192Z, BraA07t28804Z, BraA06t26135Z, BraA08t32275Z,
BraA01t01211Z, BraA10t42291Z, BraA01t01183Z, BraA02t05878Z, BraA05t20114Z, BraA04t18165Z, BraA08t34240Z, BraA07t30798Z, BraA07t29014Z, BraA03t11405Z, BraA06t26125Z, BraA04t18901Z, BraA04t15963Z, BraA09t37100Z, BraA04t18913Z, BraA08t35510Z, BraA02t06606Z, BraA03t11605Z, BraA04t17707Z, BraA04t18696Z, BraA10t45278Z, BraA01t01038Z, BraA09t37047Z, BraA06t26172Z, BraA09t40561Z,
BraA08t35138Z, BraA02t07334Z, BraA09t37918Z, BraA09t36985Z, BraA01t00960Z, BraA06t27444Z, BraA03t11489Z, BraA09t40324Z, BraA06t24040Z, BraA06t25851Z, BraA09t37993Z, BraA03t13462Z, BraA02t08661Z, BraA05t19747Z, BraA01t01628Z, BraA02t06580Z, BraA04t18831Z, BraA01t04015Z, BraA09t36426Z, BraA03t10851Z, BraA09t38974Z, BraA09t37387Z, BraA09t39733Z, BraA06t25073Z, BraA02t06277Z,
BraA03t13146Z, BraA03t14334Z, BraA05t19563Z, BraA10t42386Z, BraA09t39051Z, BraA01t03854Z, BraA01t04468Z, BraA02t08248Z, BraA02t09125Z, BraA07t31094Z, BraA04t17005Z, BraA09t36772Z, BraA02t05074Z, BraA09t41318Z, BraA08t34137Z, BraA02t06198Z, BraA03t09541Z, BraA01t02977Z, BraA05t22364Z, BraA05t21847Z, BraA05t21619Z, BraA07t29982Z, BraA10t43505Z, BraA02t08861Z, BraA09t40597Z,
BraA03t12757Z, BraA01t01338Z, BraA03t14740Z, BraA08t35323Z, BraA09t39917Z, BraA03t15156Z, BraA10t43934Z, BraA01t03070Z, BraA07t31902Z, BraA03t10375Z, BraA09t36647Z, BraA06t24642Z, BraA04t17823Z, BraA10t43154Z, BraA09t39800Z, BraA07t28724Z, BraA07t31658Z, BraA03t10866Z, BraA03t14848Z, BraA07t28740Z, BraA03t09517Z, BraA03t10883Z, BraA03t13786Z, BraA02t05649Z, BraA03t15420Z,
BraA01t02044Z, BraA06t24650Z, BraA04t17557Z, BraA05t19287Z, BraA09t37979Z, BraA01t00036Z, BraA02t06128Z, BraA05t20448Z, BraA09t35780Z, BraA06t24156Z, BraA09t39814Z, BraA05t20028Z, BraA02t08400Z, BraA05t22101Z, BraA07t30393Z, BraA03t13183Z, BraA02t05151Z, BraA03t11900Z, BraA09t41831Z, BraA01t01122Z, BraA02t09291Z, BraA10t44326Z, BraA03t14567Z, BraA03t11849Z, BraA09t36357Z,
BraA04t18919Z, BraA09t38931Z, BraA07t29830Z, BraA01t00855Z, BraA01t01875Z, BraA04t18782Z, BraA05t19306Z, BraA03t14673Z, BraA10t44432Z, BraA03t13791Z, BraA04t15878Z, BraA02t07005Z, BraA03t14762Z, BraA03t11922Z, BraA06t27167Z, BraA03t15537Z, BraA10t44711Z, BraA10t42377Z, BraA04t18673Z, BraA07t30142Z, BraA01t00235Z, BraA09t36884Z, BraA09t40577Z, BraA05t21845Z, BraA03t09708Z,
BraA09t38090Z, BraA05t22149Z, BraA01t00627Z, BraA02t07981Z, BraA07t30621Z, BraA06t24012Z, BraA09t40442Z, BraA07t31341Z, BraA05t22596Z, BraA01t02790Z, BraA03t10212Z, BraA06t27245Z, BraA01t00809Z, BraA02t09360Z, BraA03t11845Z, BraA03t12951Z, BraA07t30666Z, BraA01t03534Z, BraA05t22508Z, BraA02t06978Z, BraA07t29443Z, BraA01t00045Z, BraA08t33310Z, BraA03t09897Z, BraA06t23584Z,
BraA09t41400Z, BraA09t35777Z, BraA06t26635Z, BraA08t32189Z, BraA02t06856Z, BraA05t19103Z, BraA01t00858Z, BraA06t25051Z, BraA09t40058Z, BraA10t43506Z, BraA09t36460Z, BraA09t36249Z, BraA04t16714Z, BraA06t24836Z, BraA03t12136Z, BraA09t41963Z, BraA02t07773Z, BraA01t03234Z, BraA05t21556Z, BraA08t32829Z, BraA02t09129Z, BraA07t30722Z, BraA07t30030Z, BraA09t41671Z, BraA09t41122Z,
BraA03t10379Z, BraA09t39364Z, BraA06t23543Z, BraA03t10021Z, BraA10t42742Z, BraA05t20118Z, BraA02t09198Z, BraA07t30156Z, BraA02t08437Z, BraA03t09424Z, BraA04t17998Z, BraA09t40831Z, BraA02t04809Z, BraA07t29451Z, BraSC79t46687Z, BraA06t26712Z, BraA03t09987Z, BraA03t10958Z, BraA08t32314Z, BraA06t27436Z, BraA10t43434Z, BraA06t24378Z, BraA05t19802Z, BraA05t22483Z, BraA04t18111Z,
BraA03t11201Z, BraA01t00137Z, BraA03t10426Z, BraA08t34852Z, BraA04t17075Z, BraA09t40194Z, BraA02t09325Z, BraA05t19961Z, BraA07t31197Z, BraA07t31486Z, BraA09t36270Z, BraA03t11694Z, BraA01t02756Z, BraA04t18551Z, BraA04t15815Z, BraA03t13150Z, BraA04t18282Z, BraA01t04013Z, BraA10t44758Z, BraA09t36406Z, BraA09t40199Z, BraA10t43748Z, BraA03t09966Z, BraA01t04585Z, BraA01t02278Z,
BraA07t31187Z, BraA05t19988Z, BraA07t31572Z, BraA04t17926Z, BraA09t37895Z, BraA02t08026Z, BraA02t09316Z, BraA09t38112Z, BraA03t11556Z, BraA05t19173Z, BraA03t12441Z, BraA07t27853Z, BraA09t38131Z, BraA07t31971Z, BraA02t04905Z, BraA01t00851Z, BraA03t11962Z, BraA03t15534Z, BraA03t10039Z, BraA08t34178Z, BraA07t29972Z, BraA07t30359Z, BraA09t38346Z, BraA09t36019Z, BraA03t13779Z,
BraA10t42718Z, BraA09t35757Z, BraA05t20584Z, BraA07t28007Z, BraA02t05761Z, BraA05t21699Z, BraA05t19820Z, BraA09t39322Z, BraA02t04925Z, BraA10t43868Z, BraA03t12008Z, BraA03t15471Z, BraA07t30177Z, BraA03t11941Z, BraA01t04500Z, BraA02t08856Z, BraA01t00741Z, BraA02t08131Z, BraA06t24342Z, BraA07t31140Z, BraA02t07234Z, BraA01t03610Z, BraA09t37534Z, BraSC141t45619Z, BraA06t23922Z,
BraA08t34419Z, BraA06t23879Z, BraA10t45061Z, BraA10t42749Z, BraA08t34563Z, BraA09t37904Z, BraA04t16467Z, BraA02t04698Z, BraA10t42475Z, BraA07t28947Z, BraA07t30579Z, BraA03t15405Z, BraA10t44894Z, BraA07t31894Z, BraA09t41890Z, BraA09t35782Z, BraA10t45383Z, BraA09t41344Z, BraA05t21482Z, BraA08t32757Z, BraA03t15081Z, BraA01t02209Z, BraA01t04251Z, BraA06t23265Z, BraA09t39270Z,
BraA02t05241Z, BraA07t31173Z, BraA07t28152Z, BraA09t41496Z, BraA08t34698Z, BraA09t42275Z, BraA09t37829Z, BraA03t11842Z, BraA06t23739Z, BraA05t19170Z, BraA09t37345Z, BraA09t38007Z, BraA10t45000Z, BraA04t17099Z, BraA04t15995Z, BraA01t00764Z, BraA05t19969Z, BraA04t16022Z, BraA08t34801Z, BraA09t39496Z, BraA03t12562Z, BraA01t00286Z, BraA02t05440Z, BraA01t00943Z, BraA02t05906Z,
BraA03t11711Z, BraA04t18866Z, BraA07t28577Z, BraA07t29372Z, BraA06t27382Z, BraA01t03233Z, BraA09t39316Z, BraA10t43932Z, BraA09t38772Z, BraA05t19488Z, BraA06t27494Z, BraA02t05073Z, BraA01t01792Z, BraA06t24097Z, BraA07t28571Z, BraA09t42040Z, BraA07t30806Z, BraA07t28661Z, BraA07t30547Z, BraA10t43812Z, BraA01t04111Z, BraA04t17925Z, BraA03t09396Z, BraA03t12629Z, BraA04t17313Z,
BraA03t15501Z, BraA10t44304Z, BraA08t35330Z, BraA05t22042Z, BraA01t00831Z, BraA01t00427Z, BraA07t28725Z, BraA09t40400Z, BraA05t19347Z, BraA05t19286Z, BraA04t18561Z, BraA04t18651Z, BraA01t00214Z, BraA07t31771Z, BraA02t06130Z, BraA01t01368Z, BraA01t00513Z, BraA10t45282Z, BraA09t42278Z, BraA05t22477Z, BraA02t06423Z, BraA01t01016Z, BraA03t11306Z, BraA02t07127Z, BraA10t44164Z,
BraA06t24226Z, BraA04t18304Z, BraA02t08809Z, BraA09t40609Z, BraA03t12420Z, BraA09t39752Z, BraA09t41950Z, BraA07t30792Z, BraA08t32348Z, BraA06t27262Z, BraA01t03801Z, BraA09t36352Z, BraA07t31194Z, BraA08t33735Z, BraA09t41014Z, BraA01t01209Z, BraA09t37477Z, BraA10t42343Z, BraA05t22802Z, BraA03t12275Z, BraA05t19476Z, BraA02t07052Z, BraA05t19096Z, BraA05t19134Z, BraA09t41412Z
